Organism: Xenopus tropicalis

Ligands in cell-cell communication lists:
1. angpt1: listed by ConnectomeDB2025; inferred from the human pair; PMID 12427764, 8980223, 8980224, 9723709, 10051567, 15284220
2. angpt2: listed by ConnectomeDB2025; inferred from the human pair; PMID 9204896, 9723709
3. angptl1: listed by ConnectomeDB2025; inferred from the human pair; PMID 10051567
4. proc: listed by ConnectomeDB2025; inferred from the human pair; PMID 28005151
5. svep1: listed by ConnectomeDB2025; inferred from the human pair; PMID 37097004

Receptor: tek